Target: Unc5d
Organism: Mus musculus (translated from human by orthology)
Identifier: Q8K1S2
Protein name: Netrin receptor UNC5D

Regulation collected from pathway and interaction resources:
Signalling regulators without a cited paper, each acts on Unc5d: Ntn1 [EMBRACE, Ramilowski2015]